# Nicotinate and nicotinamide metabolism - Allocoprobacillus halotolerans
KEGG pathway ahq00760
Organism: Allocoprobacillus halotolerans (Prokaryotes > Bacteria > other Bacillota > Allocoprobacillus)
Derived from the reference map by orthology, which does not show that the pathway is active here.
Class: Metabolism > Metabolism of cofactors and vitamins

## Reactions
- Nicotinate D-ribonucleotide <=> Deamino-NAD+. ATP + Nicotinate D-ribonucleotide <=> Diphosphate + Deamino-NAD+ (R03005, EC 2.7.7.18). Catalysed by nicotinate-nucleotide adenylyltransferase: nadD (NMU03_14355).
- Deamino-NAD+ => NAD+. ATP + Deamino-NAD+ + L-Glutamine + H2O <=> AMP + Diphosphate + NAD+ + L-Glutamate (R00257, EC 6.3.5.1). Catalysed by NAD+ synthase (glutamine-hydrolysing): NMU03_04635.
- 2,3-Dimethylmaleate => (2R,3S)-2,3-Dimethylmalate. 2,3-Dimethylmaleate + H2O <=> (2R,3S)-2,3-Dimethylmalate (R03069, EC 4.2.1.85). Catalysed by dimethylmaleate hydratase small subunit: leuD (NMU03_08975).
- Nicotinate D-ribonucleotide <=> Nicotinate. Nicotinate D-ribonucleotide + Diphosphate + ADP + Orthophosphate <=> Nicotinate + 5-Phospho-alpha-D-ribose 1-diphosphate + ATP + H2O + H+ (R01724, EC 6.3.4.21). Catalysed by nicotinate phosphoribosyltransferase: NMU03_13175.
- Nicotinate D-ribonucleoside <=> Nicotinate. Nicotinate D-ribonucleoside + Orthophosphate <=> Nicotinate + alpha-D-Ribose 1-phosphate + H+ (R02295, EC 2.4.2.1). Catalysed by purine-nucleoside phosphorylase: NMU03_02685; purine-nucleoside phosphorylase: deoD (NMU03_12405).
- Deamino-NAD+ => Nicotinate D-ribonucleotide. Deamino-NAD+ + H2O <=> AMP + Nicotinate D-ribonucleotide (R03004, EC 3.6.1.22). Catalysed by NAD+ diphosphatase: NMU03_04950.
- NAD+ => Nicotinamide D-ribonucleotide. NAD+ + H2O <=> AMP + Nicotinamide D-ribonucleotide (R00103, EC 3.6.1.22). Catalysed by NAD+ diphosphatase: NMU03_04950.
- Nicotinamide D-ribonucleotide <=> NAD+. ATP + Nicotinamide D-ribonucleotide <=> Diphosphate + NAD+ (R00137, EC 2.7.7.18). Catalysed by nicotinate-nucleotide adenylyltransferase: nadD.
- NAD+ => NADP+. ATP + NAD+ <=> ADP + NADP+ (R00104, EC 2.7.1.23). Catalysed by NAD+ kinase: NMU03_03165.
- NAD+ => Nicotinamide. NAD+ + Histone N6-acetyl-L-lysine + H2O <=> Nicotinamide + Histone-L-lysine + O-Acetyl-ADP-ribose + H+ (R10633, EC 2.3.1.286). Catalysed by NAD-dependent protein deacetylase/lipoamidase: NMU03_15745.
- NAD+ => Nicotinamide. NAD+ + Protein N6-acetyl-L-lysine + H2O <=> Nicotinamide + Protein lysine + O-Acetyl-ADP-ribose + H+ (R10634, EC 2.3.1.286). Catalysed by NAD-dependent protein deacetylase/lipoamidase: NMU03_15745.
- Nicotinamide D-ribonucleotide => Nicotinate D-ribonucleotide. Nicotinamide D-ribonucleotide + H2O <=> Nicotinate D-ribonucleotide + Ammonia (R02322, EC 3.5.1.42). Catalysed by nicotinamide-nucleotide amidase: NMU03_15560.
- Nicotinamide-beta-riboside <=> Nicotinamide. Nicotinamide-beta-riboside + Orthophosphate <=> Nicotinamide + alpha-D-Ribose 1-phosphate (R02294, EC 2.4.2.1). Catalysed by purine-nucleoside phosphorylase: NMU03_02685; purine-nucleoside phosphorylase: deoD.
